L-arginine degradation VI (arginase 2 pathway)

Organism: Camptotheca acuminata
Source: CacuminataCyc enzyme list, placed on PMN pathways by enzyme name (computationally predicted pathway/genome database)

Identifier: ARG-PRO-PWY
Pathway class: L-arginine Degradation
Linked pathways: L-proline -> L-proline degradation
Evidence in the reference record: computational

Summary (from the reference record of this pathway):
In AraCyc: The existence of this pathway in Arabidopsis is supported by literature evidence. Arabidopsis enzymes were found for each step of this pathway, suggesting its existence in this organism. However the pathway as it is presented remains to be confirmed. The computational assignment of enzymes and genes to the pathway remains to be validated. In the meantime, more information on curated enzymes from other species can be obtained by clicking on the pathway unification link to MetaCyc (see below).

Reactions in order:
1. H2O + L-arginine => urea + L-ornithine (EC 3.5.3.1; ARGINASE-RXN)
   enzyme: arginase, encoded by CACGENE02057, CACGENE06669
2. L-ornithine + 2-oxoglutarate => L-glutamate + L-glutamate 5-semialdehyde (EC 2.6.1.13; ORNITHINE-GLU-AMINOTRANSFERASE-RXN)
   enzyme: ornithine aminotransferase, encoded by CACGENE23109
3. L-glutamate 5-semialdehyde <=> H+ + H2O + (S)-1-pyrroline-5-carboxylate (SPONTPRO-RXN; spontaneous)
4. (S)-1-pyrroline-5-carboxylate + NAD(P)H + 2 H+ => L-proline + NAD(P)+ (EC 1.5.1.2; PYRROLINECARBREDUCT-RXN)
   enzyme: pyrroline-5-carboxylate reductase, encoded by CACGENE21311

Genes (4): CACGENE02057, CACGENE06669, CACGENE23109, CACGENE21311
